Organism: Candidatus Defluviicoccus seviourii. Proteins placed by automatic annotation (unreviewed entries).

Member: glucose-1-phosphate adenylyltransferase (EC 2.7.7.27). Genes: glgC (DF3PA_20023, A0A564WEY6)
  alpha-D-glucose 1-phosphate + ATP + H(+) = ADP-alpha-D-glucose + diphosphate [RHEA:12120]
Member: starch synthase (EC 2.4.1.21). Genes: glgA (DF3PA_50042, A0A564WG03)
  [(1->4)-alpha-D-glucosyl](n) + ADP-alpha-D-glucose = [(1->4)-alpha-D-glucosyl](n+1) + ADP + H(+) [RHEA:18189]
Other members. Genes: glgB (DF3PA_10237, A0A564W9I6), glgB (DF3PA_50037, A0A564WFX7), glgB (DF3PA_90065, A0A564WJ72)

Pathway: glycogen biosynthesis (glycan biosynthesis) in Candidatus Defluviicoccus seviourii.
